MapMan bin: Photosynthesis > photophosphorylation > photosystem II > PS-II complex > reaction center complex > component PsbI
Species: Triticum aestivum
Database: MapMan bin assignment (PLAZA 5.0)
Identifier: 1.1.1.2.1.6
Parent bin: Photosynthesis > photophosphorylation > photosystem II > PS-II complex > reaction center complex

Genes assigned to this bin (12):
psbI TraesCS1D03G0482500 TraesCS2A03G0559300 TraesCS2B03G0861500 TraesCS4A03G0388200 TraesCS4A03G0390500 TraesCS4B03G0424600 TraesCS5B03G0222700 TraesCS5D03G0252100 TraesCS5D03G0291500 TraesCS7A03G0629800 TraesCS7B03G0243900
